Pathway: Acarbose and validamycin biosynthesis - Idiomarina sp. X4
KEGG pathway idi00525
Organism: Idiomarina sp. X4 (Prokaryotes > Bacteria > other Gammaproteobacteria > Idiomarina)
Projected from a reference pathway through KEGG orthologs, so not all of it need apply to this organism.
Class: Metabolism > Biosynthesis of other secondary metabolites

[Reactions]
  D-Glucose 1-phosphate => dTDP-glucose. dTTP + D-Glucose 1-phosphate <=> Diphosphate + dTDP-glucose (R02328, EC 2.7.7.24). Catalysed by glucose-1-phosphate thymidylyltransferase: rfbA (CWC33_02975).
  dTDP-glucose => dTDP-4-oxo-6-deoxy-D-glucose. dTDP-glucose <=> dTDP-4-oxo-6-deoxy-D-glucose + H2O (R06513, EC 4.2.1.46). Catalysed by dTDP-glucose 4,6-dehydratase: rfbB (CWC33_02980).

[Compounds on the reference map, across all species]
D-Glucose 1-phosphate; dTDP-glucose; dTDP-4-amino-4,6-dideoxy-D-glucose; Acarbose; dTDP-4-oxo-6-deoxy-D-glucose; Validamycin A; 2-epi-5-epi-Valiolone; 2-epi-5-epi-Valiolone 7-phosphate; 5-epi-Valiolone 7-phosphate; 5-epi-Valiolone; 2-Keto-5-epi-valiolone; Valienone; Valienone 7-phosphate; Salbostatin; Cetoniacytone A; Validoxylamine A; alpha-D-Sedoheptulopyranose 7-phosphate; Acarbose 7IV-phosphate; 5-epi-Valiolol 7-phosphate; 1-epi-Valienol 7-phosphate; 1,7-Diphospho-1-epi-valienol; NDP-1-epi-valienol 7-phosphate; dTDP-acarviose-7-phosphate; 1-epi-Valienol 1-phosphate; NDP-1-epi-valienol; Salbostatin 6'-phosphate; Validamine 7-phosphate; Validone 7-phosphate; Validoxylamine A 7'-phosphate; 2-Amino-5-epi-valiolone; 2-Aminovalienone; Cetoniacytone B; Validamycin B; Valienol 1-phosphate; GDP-valienol; Valienol 7-phosphate

[Related pathways]
  Pentose phosphate pathway; Amino sugar and nucleotide sugar metabolism
